Tricarboxylic acid cycle in Candidatus Aramenus sulfurataquae

Class: Carbohydrate metabolism. Proteins placed by automatic annotation (unreviewed entries).

Sub-pathway: isocitrate from oxaloacetate
Step 1 of 2: citrate synthase (unknown stereospecificity) (EC 2.3.3.16); citrate (Si)-synthase (EC 2.3.3.1). Genes: ASUL_02584 (W7L841)
  oxaloacetate + acetyl-CoA + H2O = citrate + CoA + H(+) [RHEA:16845]
